# Peptidoglycan biosynthesis - Neopusillimonas aestuarii
KEGG pathway pud00550
Organism: Neopusillimonas aestuarii (Prokaryotes > Bacteria > Betaproteobacteria > Neopusillimonas)
Projected from a reference pathway through KEGG orthologs, so not all of it need apply to this organism.
Only part of this genome's gene assignments is listed here.
Class: Metabolism > Glycan biosynthesis and metabolism

[Reactions]
UDP-N-acetyl-alpha-D-glucosamine => UDP-N-acetyl-3-(1-carboxyvinyl)-D-glucosamine. Phosphoenolpyruvate + UDP-N-acetyl-alpha-D-glucosamine <=> UDP-N-acetyl-3-(1-carboxyvinyl)-D-glucosamine + Orthophosphate (R00660, EC 2.5.1.7). Catalysed by UDP-N-acetylglucosamine 1-carboxyvinyltransferase: murA (G9Q38_01905).
UDP-N-acetyl-3-(1-carboxyvinyl)-D-glucosamine => UDP-N-acetylmuramate. UDP-N-acetylmuramate + NAD+ <=> UDP-N-acetyl-3-(1-carboxyvinyl)-D-glucosamine + NADH + H+ (R03191, EC 1.3.1.98). Catalysed by UDP-N-acetylmuramate dehydrogenase: murB (G9Q38_07335).
UDP-N-acetylmuramate => UDP-N-acetylmuramoyl-L-alanine. ATP + UDP-N-acetylmuramate + L-Alanine <=> ADP + Orthophosphate + UDP-N-acetylmuramoyl-L-alanine (R03193, EC 6.3.2.8). Catalysed by UDP-N-acetylmuramate--alanine ligase: G9Q38_13940.
UDP-N-acetylmuramoyl-L-alanine => UDP-N-acetylmuramoyl-L-alanyl-D-glutamate. ATP + UDP-N-acetylmuramoyl-L-alanine + D-Glutamate <=> ADP + Orthophosphate + UDP-N-acetylmuramoyl-L-alanyl-D-glutamate (R02783, EC 6.3.2.9). Catalysed by UDP-N-acetylmuramoylalanine--D-glutamate ligase: G9Q38_13955.
UDPMurNAc(oyl-L-Ala-D-gamma-Glu-L-Lys-D-Ala-D-Ala) + di-trans,poly-cis-Undecaprenyl phosphate => MurAc(oyl-L-Ala-D-gamma-Glu-L-Lys-D-Ala-D-Ala)-diphospho-undecaprenol. UDPMurNAc(oyl-L-Ala-D-gamma-Glu-L-Lys-D-Ala-D-Ala) + di-trans,poly-cis-Undecaprenyl phosphate <=> UMP + MurAc(oyl-L-Ala-D-gamma-Glu-L-Lys-D-Ala-D-Ala)-diphospho-undecaprenol (R05629, EC 2.7.8.13). Catalysed by phospho-N-acetylmuramoyl-pentapeptide-transferase: G9Q38_13960.
MurAc(oyl-L-Ala-D-gamma-Glu-L-Lys-D-Ala-D-Ala)-diphospho-undecaprenol => Undecaprenyl-diphospho-N-acetylmuramoyl-(N-acetylglucosamine)-L-alanyl-gamma-D-glutamyl-L-lysyl-D-alanyl-D-alanine. MurAc(oyl-L-Ala-D-gamma-Glu-L-Lys-D-Ala-D-Ala)-diphospho-undecaprenol + UDP-N-acetyl-alpha-D-glucosamine <=> Undecaprenyl-diphospho-N-acetylmuramoyl-(N-acetylglucosamine)-L-alanyl-gamma-D-glutamyl-L-lysyl-D-alanyl-D-alanine + UDP (R05662, EC 2.4.1.227). Catalysed by UDP-N-acetylglucosamine--N-acetylmuramyl-(pentapeptide) pyrophosphoryl-undecaprenol N-acetylglucosamine transferase: murG (G9Q38_13945).
UDP-N-acetylmuramoyl-L-alanyl-D-glutamate => UDP-N-acetylmuramoyl-L-alanyl-gamma-D-glutamyl-meso-2,6-diaminopimelate. ATP + UDP-N-acetylmuramoyl-L-alanyl-D-glutamate + meso-2,6-Diaminoheptanedioate <=> ADP + Orthophosphate + UDP-N-acetylmuramoyl-L-alanyl-gamma-D-glutamyl-meso-2,6-diaminopimelate (R02788, EC 6.3.2.13). Catalysed by MurE/MurF fusion protein: murF (G9Q38_13965).
UDP-N-acetylmuramoyl-L-alanyl-gamma-D-glutamyl-meso-2,6-diaminopimelate + D-Alanyl-D-alanine => UDP-N-acetylmuramoyl-L-alanyl-D-glutamyl-6-carboxy-L-lysyl-D-alanyl-D-alanine. ATP + UDP-N-acetylmuramoyl-L-alanyl-gamma-D-glutamyl-meso-2,6-diaminopimelate + D-Alanyl-D-alanine <=> ADP + Orthophosphate + UDP-N-acetylmuramoyl-L-alanyl-D-glutamyl-6-carboxy-L-lysyl-D-alanyl-D-alanine (R04617, EC 6.3.2.10). Catalysed by MurE/MurF fusion protein: murF.
UDP-N-acetylmuramoyl-L-alanyl-D-glutamyl-6-carboxy-L-lysyl-D-alanyl-D-alanine + di-trans,poly-cis-Undecaprenyl phosphate => Undecaprenyl-diphospho-N-acetylmuramoyl-L-alanyl-D-glutamyl-meso-2,6-diaminopimeloyl-D-alanyl-D-alanine. UDP-N-acetylmuramoyl-L-alanyl-D-glutamyl-6-carboxy-L-lysyl-D-alanyl-D-alanine + di-trans,poly-cis-Undecaprenyl phosphate <=> UMP + Undecaprenyl-diphospho-N-acetylmuramoyl-L-alanyl-D-glutamyl-meso-2,6-diaminopimeloyl-D-alanyl-D-alanine (R05630, EC 2.7.8.13). Catalysed by phospho-N-acetylmuramoyl-pentapeptide-transferase: G9Q38_13960.
Undecaprenyl-diphospho-N-acetylmuramoyl-L-alanyl-D-glutamyl-meso-2,6-diaminopimeloyl-D-alanyl-D-alanine => Undecaprenyl-diphospho-N-acetylmuramoyl-(N-acetylglucosamine)-L-alanyl-D-glutamyl-meso-2,6-diaminopimeloyl-D-alanyl-D-alanine. Undecaprenyl-diphospho-N-acetylmuramoyl-L-alanyl-D-glutamyl-meso-2,6-diaminopimeloyl-D-alanyl-D-alanine + UDP-N-acetyl-alpha-D-glucosamine <=> Undecaprenyl-diphospho-N-acetylmuramoyl-(N-acetylglucosamine)-L-alanyl-D-glutamyl-meso-2,6-diaminopimeloyl-D-alanyl-D-alanine + UDP (R05032, EC 2.4.1.227). Catalysed by UDP-N-acetylglucosamine--N-acetylmuramyl-(pentapeptide) pyrophosphoryl-undecaprenol N-acetylglucosamine transferase: murG.
UDP-N-acetyl-3-(1-carboxyvinyl)-D-glucosamine => UDP-N-acetylmuramate. UDP-N-acetylmuramate + NADP+ <=> UDP-N-acetyl-3-(1-carboxyvinyl)-D-glucosamine + NADPH + H+ (R03192, EC 1.3.1.98). Catalysed by UDP-N-acetylmuramate dehydrogenase: murB.
D-Alanine <=> D-Alanyl-D-alanine. ATP + 2 D-Alanine <=> ADP + Orthophosphate + D-Alanyl-D-alanine (R01150, EC 6.3.2.4). Catalysed by D-alanine-D-alanine ligase: G9Q38_13935.
trans,trans-Farnesyl diphosphate => di-trans,poly-cis-Undecaprenyl diphosphate. trans,trans-Farnesyl diphosphate + 8 Isopentenyl diphosphate <=> di-trans,poly-cis-Undecaprenyl diphosphate + 8 Diphosphate (R06447, EC 2.5.1.31). Catalysed by undecaprenyl diphosphate synthase: uppS (G9Q38_11250).
di-trans,poly-cis-Undecaprenyl diphosphate => di-trans,poly-cis-Undecaprenyl phosphate. di-trans,poly-cis-Undecaprenyl diphosphate + H2O <=> di-trans,poly-cis-Undecaprenyl phosphate + Orthophosphate (R05627, EC 3.6.1.27). Catalysed by undecaprenyl-diphosphatase: G9Q38_13305.

[Other genes on the map]
G9Q38_13970: penicillin-binding protein 2 [K03587; EC 3.4.16.4]
ftsW (G9Q38_13950): peptidoglycan glycosyltransferase [K03588; EC 2.4.99.28]
mtgA (G9Q38_05995): monofunctional biosynthetic peptidoglycan transglycosylase [K03814; EC 2.4.99.28]
G9Q38_03015: PBP1A family penicillin-binding protein [K05366; EC 2.4.99.28, 3.4.16.4]
mrdA (G9Q38_15070): penicillin-binding protein 2 [K05515; EC 3.4.16.4]
rodA (G9Q38_15065): peptidoglycan glycosyltransferase [K05837; EC 2.4.99.28]
G9Q38_04945: D-alanyl-D-alanine carboxypeptidase [K07258; EC 3.4.16.4]
dacB (G9Q38_06615): D-alanyl-D-alanine carboxypeptidase/D-alanyl-D-alanine-endopeptidase [K07259; EC 3.4.16.4, 3.4.21.-]
